Carbohydrate-active enzymes of one genome, by CAZy family (locus or protein name [GenBank protein]).
GlycosylTransferases (GT) in 18 proteins

GT2
  METMT2_0634 [BAW31336.1]
  METMT2_0528 [BAW31230.1]
  METMT2_0332 [BAW31034.1]
  METMT2_0604 [BAW31306.1]
GT2+GT1
  METMT2_0951 [BAW31653.1]
GT4
  METMT2_0636 [BAW31338.1]
  METMT2_0606 [BAW31308.1]
  METMT2_0596 [BAW31298.1]
  METMT2_0601 (fragment) [BAW31303.1]
  METMT2_0635 [BAW31337.1]
  METMT2_0334 [BAW31036.1]
  METMT2_0874 [BAW31576.1]
GT28
  METMT2_1483 (fragment) [BAW32185.1]
GT66
  METMT2_0226 [BAW30928.1]
  METMT2_1463 [BAW32165.1]
  METMT2_0228 (fragment) [BAW30930.1]
GT81
  METMT2_0057 (fragment) [BAW30759.1]

Together, these records describe Methanothermobacter sp. MT-2.